ADP-L-glycero-beta-D-manno-heptose biosynthesis in Gluconacetobacter tumulisoli

Class: Nucleotide-sugar biosynthesis. Proteins placed by automatic annotation (unreviewed entries).

Sub-pathway: ADP-L-glycero-beta-D-manno-heptose from D-glycero-beta-D-manno-heptose 7-phosphate
Step 3 of 4: D-glycero-beta-D-manno-heptose 1-phosphate adenylyltransferase (EC 2.7.7.70); D-glycero-beta-D-manno-heptose-7-phosphate kinase (EC 2.7.1.167). Genes: rfaE2 (HLH28_06015, A0A7W4K673), rfaE1 (HLH28_10765, A0A7W4K810)
  D-glycero-beta-D-manno-heptose 1-phosphate + ATP + H(+) = ADP-D-glycero-beta-D-manno-heptose + diphosphate [RHEA:27465]
  D-glycero-beta-D-manno-heptose 7-phosphate + ATP = D-glycero-beta-D-manno-heptose 1,7-bisphosphate + ADP + H(+) [RHEA:27473]
Step 4 of 4: ADP-glyceromanno-heptose 6-epimerase (EC 5.1.3.20). Genes: rfaD (HLH28_14220, A0A7W4K9D4), rfaD (HLH28_06025, A0A7W4PK86)
  ADP-D-glycero-beta-D-manno-heptose = ADP-L-glycero-beta-D-manno-heptose [RHEA:17577]
